Ddc
Organism: Mus musculus (translated from human by orthology)
Identifier: O88533
Protein name: Aromatic-L-amino-acid decarboxylase

Regulation collected from pathway and interaction resources:
- Ar (Androgen receptor) activates Ddc [HPRD, Lit-BM-17, NetPath, SPIKE; PMID 12864730, 17721441]
- Foxa2 (Hepatocyte nuclear factor 3-beta) acts on Ddc [SPIKE; PMID 9602135]
- Signalling regulators without a cited paper, each activates Ddc: Th [Wang]
- Pou3f2 (POU domain, class 3, transcription factor 2) induces transcription of Ddc [ExTRI, TRRUST, DoRothEA confidence D; PMID 11311976, 14741405, 9602135]
- Ar (Androgen receptor) induces transcription of Ddc [DoRothEA-A, DoRothEA-reviews, HTRIdb, DoRothEA confidence A; PMID 17721441, 20610535]
- Fev (Protein FEV) induces transcription of Ddc [ExTRI, TFactS; PMID 10575032]
- Pou5f1 (POU domain, class 5, transcription factor 1) induces transcription of Ddc [TRRUST, DoRothEA confidence D; PMID 9602135]
- Binding partners, no direction known: Ddc [DIP, HINT; PMID 22143761]